Motor proteins - Drosophila pseudoobscura
KEGG pathway dpo04814
Organism: Drosophila pseudoobscura (Eukaryotes > Animals > Insects > Diptera)
Projected from a reference pathway through KEGG orthologs, so not all of it need apply to this organism.
Class: Cellular Processes > Cell motility

Genes:
Dhc64C (4812280): dynein heavy chain, cytoplasmic isoform X7 [K10413]
btv (6903226): cytoplasmic dynein 2 heavy chain 1 [K10414]
4814506: cytoplasmic dynein 1 intermediate chain isoform X6 [K10415]
Dlic (4814894): cytoplasmic dynein 1 light intermediate chain 1 isoform X1 [K10416]
6897544: cytoplasmic dynein 1 light intermediate chain 2 [K10416]
4817923: cytoplasmic dynein 2 light intermediate chain 1 [K10417]
ctp (6901587): dynein light chain 1, cytoplasmic [K10418]
Cdlc2 (6903188): dynein light chain 1, cytoplasmic [K10418]
robl62A (117184609): dynein light chain roadblock-type 2 [K10419]
4802075: dynein light chain roadblock-type 1 [K10419]
robl (4803927): dynein light chain roadblock-type 2 [K10419]
4805600: dynein light chain roadblock-type 1 [K10419]
robl22E (4817302): dynein light chain roadblock-type 2 [K10419]
4817925: dynein light chain roadblock-type 1 [K10419]
6898034: dynein light chain roadblock-type 1 [K10419]
robls54B (6898296): dynein light chain roadblock-type 1 [K10419]
Dlc90F (6897031): dynein light chain Tctex-type [K10420]
kl-3 (26532531): dynein heavy chain 8, axonemal [K10408]
4801176: LOW QUALITY PROTEIN: dynein beta chain, ciliary [K10408]
Dhc98D (4801311): dynein heavy chain 10, axonemal isoform X2 [K10408]
Dhc93AB (4803305): dynein beta chain, ciliary isoform X1 [K10408]
Dhc16F (4815323): dynein heavy chain 6, axonemal [K10408]
kl-5 (6897086): dynein beta chain, ciliary [K10408]
Dhc1 (6897823): dynein heavy chain 5, axonemal isoform X5 [K10408]
Dhc62B (6899932): dynein heavy chain 12, axonemal [K10408]
Dnah3 (6900066): dynein heavy chain 3, axonemal [K10408]
Dhc36C (6903238): dynein heavy chain 7, axonemal isoform X1 [K10408]
6898983: dynein intermediate chain 2, ciliary [K10409]
Dnai2 (4813119): dynein intermediate chain 3, ciliary isoform X2 [K11143]
4815450: dynein intermediate chain 3, ciliary [K11143]
mmm (4813198): WD repeat-containing protein 63 [K24722]
Dic61B (4812069): WD repeat-containing protein 78 [K24723]
4813751: WD repeat-containing protein 78 [K24723]
Dnali1 (4802794): putative inner dynein arm light chain, axonemal [K10410]
ODA-Dnal1 (4804517): dynein light chain 1, axonemal [K10411]
4816478: dynein light chain 1, axonemal [K10411]
4803377: dynein light chain 4, axonemal [K10412]
DCTN1-p150 (4813342): dynactin subunit 1 [K04648]
DCTN2-p50 (4805079): dynactin subunit 2 [K10424]
DCTN3-p24 (4803619): uncharacterized protein LOC4803619 [K10425]
DCTN4-p62 (4804126): dynactin subunit 4 [K10426]
DCTN5-p25 (4818155): dynactin subunit 5 [K10427]
DCTN6-p27 (4811698): dynactin subunit 6 [K10428]
Arp1 (4801351): actin-related protein 1 [K16575]
Arp10 (4815494): actin-related protein 10 [K16576]
cpa (4805518): F-actin-capping protein subunit alpha [K10364]
cpb (4816782): F-actin-capping protein subunit beta [K10365]
4813050: bicaudal D-related protein homolog isoform X2 [K16756]
4817456: protein hook [K16536]
alphaTub84B (4802911): tubulin alpha-1 chain [K07374]
4803165: tubulin alpha-8 chain [K07374]
alphaTub67C (4812687): tubulin alpha-4 chain [K07374]
betaTub85D (4800596): tubulin beta-2 chain [K07375]
betaTub60D (4805619): tubulin beta-3 chain [K07375]
betaTub97EF (6897044): tubulin beta chain [K07375]
betaTub65B (6901246): probable tubulin beta chain CG32396 [K07375]
betaTub56D (6903891): tubulin beta-1 chain [K07375]
gammaTub23C (4816635): tubulin gamma-1 chain [K10389]
gammaTub37C (4816645): tubulin gamma-2 chain [K10389]
Khc (4803819): kinesin heavy chain [K10396; EC 5.6.1.3]
Klc (4812781): kinesin light chain isoform X2 [K10407]
Klp64D (4813478): kinesin-like protein KIF3A [K10394]
Klp68D (4812180): kinesin-like protein Klp68D [K20196]
Kap3 (6901211): kinesin-associated protein 3 isoform X1 [K25388]
Kif3C (6904061): kinesin-like protein KIF17 isoform X1 [K20198]
unc-104 (4805677): kinesin-like protein unc-104 isoform X6 [K10392]
4804861: mastermind-like protein 2 [K17914]
Khc-73 (4804863): kinesin-like protein KIF13A isoform X1 [K17914]
neb (4816653): kinesin-like protein KIF14 [K17915]
Klp98A (4801189): kinesin-like protein Klp98A isoform X1 [K17916]
26532064: chromosome-associated kinesin KIF4 [K10395]
4814538: chromosome-associated kinesin KIF4 [K10395]
Klp31E (4817911): kinesin-like protein KIF21A isoform X1 [K24185]
Klp61F (4811939): kinesin-like protein Klp61F [K10398]
sub (6898776): kinesin-like protein subito [K10402]
pav (4812666): kinesin-like protein KIF23 [K17387]
cmet (6903039): kinesin-related protein 4 isoform X1 [K11498]
Klp67A (4814187): kinesin-like protein KIF18A [K10401]
Kif19A (4801634): kinesin-like protein KIF19 [K26157]
4817387: kinesin-like protein GA13060 [K10404]
Klp54D (6898330): kinesin-like protein KIF12 [K10399]
Klp59C (4803725): kinesin-like protein Klp59C [K10393]
Klp10A (6901320): kinesin-like protein Klp10A [K10393]
ncd (4801966): protein claret segregational [K10405; EC 5.6.1.4]
Myo61F (4812524): unconventional myosin IC isoform X1 [K10356]
Myo95E (6897340): unconventional myosin-Ib isoform X1 [K10356]
Myo31DF (6903022): unconventional myosin ID [K10356]
ninaC (4817001): neither inactivation nor afterpotential protein [K08834; EC 2.7.11.1]
